Protein sumoylation in Eremomyces bilateralis CBS 781.70

Class: Protein modification. Proteins placed by automatic annotation (unreviewed entries).

Other members. Genes: P152DRAFT_441287 (A0A6G1FVT9), P152DRAFT_448488 (A0A6G1G548), P152DRAFT_413078 (A0A6G1G8V0)
